A KEGG organism pathway
Organism: Pandoraea fibrosis (Prokaryotes > Bacteria > Betaproteobacteria > Pandoraea)
Derived from the reference map by orthology, which does not show that the pathway is active here.

Reactions
L-Asparagine => L-Aspartate. L-Asparagine + H2O <=> L-Aspartate + Ammonia (R00485, EC 3.5.1.1). Catalysed by L-asparaginase: PI93_016965, PI93_012140; L-asparaginase / beta-aspartyl-peptidase: PI93_020210.
3-Cyano-L-alanine => gamma-Glutamyl-beta-cyanoalanine. 3-Cyano-L-alanine + L-Glutamate <=> gamma-Glutamyl-beta-cyanoalanine + H2O (R03970, EC 2.3.2.2). Catalysed by gamma-glutamyltranspeptidase / glutathione hydrolase: PI93_023045, ggt (PI93_023120).
3-Aminopropiononitrile => gamma-Glutamyl-beta-aminopropiononitrile. 3-Aminopropiononitrile + L-Glutamate <=> gamma-Glutamyl-beta-aminopropiononitrile + H2O (R03971, EC 2.3.2.2). Catalysed by gamma-glutamyltranspeptidase / glutathione hydrolase: PI93_023045, ggt.
Dhurrin => (S)-4-Hydroxymandelonitrile. Dhurrin + H2O <=> (S)-4-Hydroxymandelonitrile + beta-D-Glucose (R10035, EC 3.2.1.21). Catalysed by beta-glucosidase: bglX (PI93_003495).
Glycine <=> L-Serine. 5,10-Methylenetetrahydrofolate + Glycine + H2O <=> Tetrahydrofolate + L-Serine (R00945, EC 2.1.2.1). Catalysed by glycine hydroxymethyltransferase: PI93_010830.
Prunasin => Mandelonitrile. Prunasin + H2O <=> Mandelonitrile + D-Glucose (R02558, EC 3.2.1.21). Catalysed by beta-glucosidase: bglX.
Amygdalin => Prunasin. Prunasin + D-Glucose <=> Amygdalin + H2O (R02985, EC 3.2.1.21). Catalysed by beta-glucosidase: bglX.
Lotaustralin => (2R)-2-Hydroxy-2-methylbutanenitrile. Lotaustralin + H2O <=> (2R)-2-Hydroxy-2-methylbutanenitrile + beta-D-Glucose (R10039, EC 3.2.1.21). Catalysed by beta-glucosidase: bglX.
Linamarin => Acetone cyanohydrin. Linamarin + H2O <=> Acetone cyanohydrin + beta-D-Glucose (R10040, EC 3.2.1.21). Catalysed by beta-glucosidase: bglX.

Name of this pathway: Cyanoamino acid metabolism - Pandoraea fibrosis
KEGG pathway pfib00460
Class: Metabolism > Metabolism of other amino acids
